EMBL GEMs Alicyclobacillus ferrooxydans TC 34: Membrane Lipid Metabolism
Organism: Alicyclobacillus ferrooxydans TC 34
51 reactions and 33 genes.
The model file names no subsystems; reactions are grouped by the subsystem or pathway that their identifiers have in BiGG, VMH, KEGG or MetaCyc, so a group may be only a fragment of its pathway.

1. Acyl-CoA dehydrogenase (butanoyl-CoA) (ACOAD1f), EC 1.3.99.3
   Butanoyl-CoA + Flavin adenine dinucleotide oxidized <-> Crotonoyl-CoA + Flavin adenine dinucleotide reduced  (cytosol)
   Genes: WP_054968156.1 or WP_054968648.1 or WP_054969504.1 or WP_083485988.1

2. 3-hydroxyacyl-CoA dehydratase (3-hydroxybutanoyl-CoA) (ECOAH1), EC 4.2.1.55
   (S)-3-Hydroxybutanoyl-CoA <-> Crotonoyl-CoA + H2O  (cytosol)
   Genes: WP_054968161.1 or WP_054968273.1 or WP_054970111.1 or WP_054970793.1 or WP_083485921.1

3. Acyl-CoA dehydrogenase (hexanoyl-CoA) (ACOAD2f), EC 1.3.99.3
   Flavin adenine dinucleotide oxidized + Hexanoyl-CoA (n-C6:0CoA) <-> Flavin adenine dinucleotide reduced + Trans-Hex-2-enoyl-CoA  (cytosol)
   Genes: WP_054968156.1 or WP_054968648.1 or WP_054969504.1 or WP_083485988.1

4. 3-hydroxyacyl-CoA dehydratase (3-hydroxyhexanoyl-CoA) (ECOAH2), EC 4.2.1.74
   (S)-3-Hydroxyhexanoyl-CoA <-> H2O + Trans-Hex-2-enoyl-CoA  (cytosol)
   Genes: WP_054967741.1 or WP_054968273.1 or WP_054970111.1 or WP_054970793.1 or WP_083485921.1

5. Acyl-CoA dehydrogenase (octanoyl-CoA) (ACOAD3f), EC 1.3.99.3
   Flavin adenine dinucleotide oxidized + Octanoyl-CoA (n-C8:0CoA) <-> Flavin adenine dinucleotide reduced + Trans-Oct-2-enoyl-CoA  (cytosol)
   Genes: WP_054968156.1 or WP_054968648.1 or WP_054969504.1 or WP_083485988.1

6. 3-hydroxyacyl-CoA dehydratase (3-hydroxyoctanoyl-CoA) (ECOAH3), EC 4.2.1.74
   (S)-3-Hydroxyoctanoyl-CoA <-> H2O + Trans-Oct-2-enoyl-CoA  (cytosol)
   Genes: WP_054967741.1 or WP_054968273.1 or WP_054970111.1 or WP_054970793.1 or WP_083485921.1

7. Acyl-CoA dehydrogenase (dodecanoyl-CoA) (ACOAD5f), EC 1.3.99.3
   Dodecanoyl-CoA (n-C12:0CoA) + Flavin adenine dinucleotide oxidized -> Trans-Dodec-2-enoyl-CoA + Flavin adenine dinucleotide reduced  (cytosol)
   Genes: WP_054968156.1 or WP_054968648.1 or WP_054969504.1 or WP_083485988.1

8. 3-hydroxyacyl-CoA dehydratase (3-hydroxydodecanoyl-CoA) (ECOAH5), EC 4.2.1.74
   (S)-3-Hydroxydodecanoyl-CoA <-> Trans-Dodec-2-enoyl-CoA + H2O  (cytosol)
   Genes: WP_054968273.1 or WP_054970111.1 or WP_054970793.1 or WP_083485921.1

9. Acyl-CoA dehydrogenase (tetradecanoyl-CoA) (ACOAD6f), EC 1.3.99.3
   Flavin adenine dinucleotide oxidized + Tetradecanoyl-CoA (n-C14:0CoA) <-> Flavin adenine dinucleotide reduced + Trans-Tetradec-2-enoyl-CoA  (cytosol)
   Genes: WP_054968156.1 or WP_054968648.1 or WP_054969504.1 or WP_083485988.1

10. 3-cis-2-trans-enoyl-CoA isomerase (CTECOAI6), EC 5.3.3.8
   Tetradecenoyl-CoA (n-C14:1CoA) <-> Trans-Tetradec-2-enoyl-CoA  (cytosol)
   Genes: WP_054970111.1 or WP_054970793.1 or WP_083485921.1 or WP_083486407.1

11. 3-hydroxyacyl-CoA dehydratase (3-hydroxytetradecanoyl-CoA) (ECOAH6), EC 4.2.1.74
   (S)-3-Hydroxytetradecanoyl-CoA <-> H2O + Trans-Tetradec-2-enoyl-CoA  (cytosol)
   Genes: WP_054967741.1 or WP_054968273.1 or WP_054970111.1 or WP_054970793.1 or WP_083485921.1

12. Acyl-CoA dehydrogenase (octadecanoyl-CoA) (ACOAD8f)
   Flavin adenine dinucleotide oxidized + Stearoyl-CoA (n-C18:0CoA) <-> Flavin adenine dinucleotide reduced + Trans-Octadec-2-enoyl-CoA  (cytosol)
   Genes: WP_054968156.1 or WP_054968648.1 or WP_054969504.1 or WP_083485988.1

13. 3-cis-2-trans-enoyl-CoA isomerase (CTECOAI8), EC 5.3.3.8
   Octadecenoyl-CoA (n-C18:1CoA) <-> Trans-Octadec-2-enoyl-CoA  (cytosol)
   Genes: WP_054970111.1 or WP_054970793.1 or WP_083485921.1 or WP_083486407.1

14. 3-hydroxyacyl-CoA dehydratase (3-hydroxyoctadecanoyl-CoA) (ECOAH8), EC 4.2.1.134
   (S)-3-Hydroxyoctadecanoyl-CoA <-> H2O + Trans-Octadec-2-enoyl-CoA  (cytosol)
   Genes: WP_054970111.1 or WP_054970793.1 or WP_083485921.1

15. 3-cis-2-trans-enoyl-CoA isomerase (CTECOAI7), EC 5.3.3.8
   Hexadecenoyl-CoA (n-C16:1CoA) <-> Trans-Hexadec-2-enoyl-CoA  (cytosol)
   Genes: WP_054970111.1 or WP_054970793.1 or WP_083485921.1 or WP_083486407.1

16. Acyl-CoA dehydrogenase (hexadecanoyl-CoA) (ACOAD7f), EC 1.3.99.3
   Flavin adenine dinucleotide oxidized + Palmitoyl-CoA (n-C16:0CoA) <-> Flavin adenine dinucleotide reduced + Trans-Hexadec-2-enoyl-CoA  (cytosol)
   Genes: WP_054968156.1 or WP_054968648.1 or WP_054969504.1 or WP_083485988.1

17. 3-hydroxyacyl-CoA dehydratase (3-hydroxyhexadecanoyl-CoA) (ECOAH7), EC 4.2.1.74
   (S)-3-Hydroxyhexadecanoyl-CoA <-> H2O + Trans-Hexadec-2-enoyl-CoA  (cytosol)
   Genes: WP_054967741.1 or WP_054968273.1 or WP_054970111.1 or WP_054970793.1 or WP_083485921.1

18. 3-hydroxyacyl-CoA dehydrogenase (acetoacetyl-CoA) (HACD1i), EC 1.1.1.35
   (S)-3-Hydroxybutanoyl-CoA + Nicotinamide adenine dinucleotide -> Acetoacetyl-CoA + H+ + Nicotinamide adenine dinucleotide - reduced  (cytosol)
   Genes: WP_054968160.1 or WP_083486407.1

19. Acetyl-CoA C-acetyltransferase (ACACT1r), EC 2.3.1.9
   2 Acetyl-CoA <-> Acetoacetyl-CoA + Coenzyme A  (cytosol)
   Genes: WP_054968159.1 or WP_054968277.1 or WP_054968666.1 or WP_054968682.1 or WP_054970109.1 or WP_054970144.1

20. 3-ketoacyl-CoA thiolase (KAT1), EC 2.3.1.9
   Acetoacetyl-CoA + Coenzyme A -> 2 Acetyl-CoA  (cytosol)
   Genes: WP_054968159.1

21. Acetyl-CoA C-acyltransferase (butanoyl-CoA) (r) (ACACT2r), EC 2.3.1.9
   Acetyl-CoA + Butanoyl-CoA <-> 3-Oxohexanoyl-CoA + Coenzyme A  (cytosol)
   Genes: WP_054968159.1 or WP_054968666.1 or WP_054969322.1

22. 3-hydroxyacyl-CoA dehydrogenase (3-oxohexanoyl-CoA) (HACD2), EC 1.1.1.35
   3-Oxohexanoyl-CoA + H+ + Nicotinamide adenine dinucleotide - reduced <-> (S)-3-Hydroxyhexanoyl-CoA + Nicotinamide adenine dinucleotide  (cytosol)
   Genes: WP_083486205.1

23. 3-hydroxyacyl-CoA dehydrogenase (3-oxohexanoyl-CoA) (HACD2i), EC 1.1.1.35
   (S)-3-Hydroxyhexanoyl-CoA + Nicotinamide adenine dinucleotide -> 3-Oxohexanoyl-CoA + H+ + Nicotinamide adenine dinucleotide - reduced  (cytosol)
   Genes: WP_054968160.1 or WP_083486407.1

24. Acetyl-CoA C-acyltransferase (hexanoyl-CoA) (r) (ACACT3r), EC 2.3.1.9
   Acetyl-CoA + Hexanoyl-CoA (n-C6:0CoA) <-> 3-Oxooctanoyl-CoA + Coenzyme A  (cytosol)
   Genes: WP_054968159.1 or WP_054968666.1 or WP_054969322.1

25. 3-hydroxyacyl-CoA dehydrogenase (3-oxooctanoyl-CoA) (HACD3), EC 1.1.1.35
   3-Oxooctanoyl-CoA + H+ + Nicotinamide adenine dinucleotide - reduced <-> (S)-3-Hydroxyoctanoyl-CoA + Nicotinamide adenine dinucleotide  (cytosol)
   Genes: WP_083486205.1

26. 3-hydroxyacyl-CoA dehydrogenase (3-oxooctanoyl-CoA) (HACD3i), EC 1.1.1.35
   (S)-3-Hydroxyoctanoyl-CoA + Nicotinamide adenine dinucleotide -> 3-Oxooctanoyl-CoA + H+ + Nicotinamide adenine dinucleotide - reduced  (cytosol)
   Genes: WP_054968160.1 or WP_083486407.1

27. Acetyl-CoA C-acyltransferase (octanoyl-CoA) (r) (ACACT4r), EC 2.3.1.9
   Acetyl-CoA + Octanoyl-CoA (n-C8:0CoA) <-> 3-Oxodecanoyl-CoA + Coenzyme A  (cytosol)
   Genes: WP_054968159.1 or WP_054968666.1 or WP_054969322.1

28. 3-hydroxyacyl-CoA dehydrogenase (3-oxodecanoyl-CoA) (HACD4), EC 1.1.1.35
   3-Oxodecanoyl-CoA + H+ + Nicotinamide adenine dinucleotide - reduced <-> (S)-3-Hydroxydecanoyl-CoA + Nicotinamide adenine dinucleotide  (cytosol)
   Genes: WP_083486205.1

29. 3-hydroxyacyl-CoA dehydratase (3-hydroxydecanoyl-CoA) (ECOAH4), EC 4.2.1.74
   (S)-3-Hydroxydecanoyl-CoA <-> Trans-Dec-2-enoyl-CoA + H2O  (cytosol)
   Genes: WP_054967741.1 or WP_054968273.1 or WP_054970111.1 or WP_054970793.1 or WP_083485921.1

30. Acyl-CoA dehydrogenase (decanoyl-CoA) (ACOAD4f), EC 1.3.99.3
   Decanoyl-CoA (n-C10:0CoA) + Flavin adenine dinucleotide oxidized <-> Trans-Dec-2-enoyl-CoA + Flavin adenine dinucleotide reduced  (cytosol)
   Genes: WP_054968156.1 or WP_054968648.1 or WP_054969504.1 or WP_083485988.1

31. 3-hydroxyacyl-CoA dehydrogenase (3-oxodecanoyl-CoA) (HACD4i), EC 1.1.1.35
   (S)-3-Hydroxydecanoyl-CoA + Nicotinamide adenine dinucleotide -> 3-Oxodecanoyl-CoA + H+ + Nicotinamide adenine dinucleotide - reduced  (cytosol)
   Genes: WP_054968160.1 or WP_083486407.1

32. Acetyl-CoA C-acyltransferase (dodecanoyl-CoA) (r) (ACACT6r), EC 2.3.1.9
   Acetyl-CoA + Dodecanoyl-CoA (n-C12:0CoA) <-> 3-Oxotetradecanoyl-CoA + Coenzyme A  (cytosol)
   Genes: WP_054968159.1 or WP_054968666.1

33. 3-hydroxyacyl-CoA dehydrogenase (3-oxotetradecanoyl-CoA) (HACD6), EC 1.1.1.35
   3-Oxotetradecanoyl-CoA + H+ + Nicotinamide adenine dinucleotide - reduced <-> (S)-3-Hydroxytetradecanoyl-CoA + Nicotinamide adenine dinucleotide  (cytosol)
   Genes: WP_083486205.1

34. 3-hydroxyacyl-CoA dehydrogenase (3-oxotetradecanoyl-CoA) (HACD6i), EC 1.1.1.35
   (S)-3-Hydroxytetradecanoyl-CoA + Nicotinamide adenine dinucleotide -> 3-Oxotetradecanoyl-CoA + H+ + Nicotinamide adenine dinucleotide - reduced  (cytosol)
   Genes: WP_054968160.1 or WP_083486407.1

35. Acetyl-CoA C-acyltransferase (tetradecanoyl-CoA) (r) (ACACT7r), EC 2.3.1.9
   Acetyl-CoA + Tetradecanoyl-CoA (n-C14:0CoA) <-> 3-Oxohexadecanoyl-CoA + Coenzyme A  (cytosol)
   Genes: WP_054968159.1 or WP_054968666.1 or WP_054969322.1

36. 3-hydroxyacyl-CoA dehydrogenase (3-oxohexadecanoyl-CoA) (HACD7), EC 1.1.1.35
   3-Oxohexadecanoyl-CoA + H+ + Nicotinamide adenine dinucleotide - reduced <-> (S)-3-Hydroxyhexadecanoyl-CoA + Nicotinamide adenine dinucleotide  (cytosol)
   Genes: WP_083486205.1

37. 3-hydroxyacyl-CoA dehydrogenase (3-oxohexadecanoyl-CoA) (HACD7i), EC 1.1.1.35
   (S)-3-Hydroxyhexadecanoyl-CoA + Nicotinamide adenine dinucleotide -> 3-Oxohexadecanoyl-CoA + H+ + Nicotinamide adenine dinucleotide - reduced  (cytosol)
   Genes: WP_054968160.1 or WP_083486407.1

38. Acetyl-CoA acyltransferase (hexadecanoyl-CoA), (r) (ACACT8r)
   3-Oxooctadecanoyl-CoA + Coenzyme A <-> Acetyl-CoA + Palmitoyl-CoA (n-C16:0CoA)  (cytosol)
   Genes: WP_054968159.1 or WP_054968666.1

39. Acetyl-CoA carboxylase (ACCOAC), EC 6.4.1.2
   Acetyl-CoA + ATP + Bicarbonate -> ADP + H+ + Malonyl-CoA + Phosphate  (cytosol)
   Genes: (WP_054967740.1 and WP_054969445.1) or (WP_054969685.1 and WP_054969729.1 and WP_054971353.1 and WP_054971354.1) or (WP_054969685.1 and WP_054969729.1 and WP_054971353.1 and WP_054971354.1 and WP_083485980.1)

40. Malonyl-CoA-ACP transacylase (MCOATA), EC 2.3.1.86
   Acyl carrier protein + Malonyl-CoA <-> Coenzyme A + Malonyl-[acyl-carrier protein]  (cytosol)
   Genes: WP_054967753.1 or (WP_054967714.1 and WP_054967753.1)

41. Fatty acid biosynthesis (n-C14:0) (C140SN)
   Acetoacetyl-ACP + 17 H+ + 5 Malonyl-[acyl-carrier protein] + 12 Nicotinamide adenine dinucleotide phosphate - reduced -> 5 Acyl carrier protein + 5 CO2 + 6 H2O + Myristoyl-ACP (n-C14:0ACP) + 12 Nicotinamide adenine dinucleotide phosphate  (cytosol)

42. Acetyl-CoA ACP transacylase (ACOATA), EC 2.3.1.86
   Acyl carrier protein + Acetyl-CoA <-> Acetyl-ACP + Coenzyme A  (cytosol)
   Genes: WP_054967712.1 or WP_054967715.1 or WP_054970743.1

43. Beta-ketoacyl-ACP synthase (KAS14), EC 2.3.1.86
   Acetyl-ACP + H+ + Malonyl-[acyl-carrier protein] -> Acyl carrier protein + Acetoacetyl-ACP + CO2  (cytosol)
   Genes: WP_054967712.1 or WP_054967715.1 or WP_054970743.1

44. Fatty acid biosynthesis (n-C14:1) (C141SN)
   Acetoacetyl-ACP + 16 H+ + 5 Malonyl-[acyl-carrier protein] + 11 Nicotinamide adenine dinucleotide phosphate - reduced -> 5 Acyl carrier protein + 5 CO2 + 6 H2O + 11 Nicotinamide adenine dinucleotide phosphate + Cis-tetradec-7-enoyl-[acyl-carrier protein] (n-C14:1)  (cytosol)

45. Beta-ketoacyl-ACP synthase (2) (KAS15), EC 2.3.1.180
   Acetyl-CoA + H+ + Malonyl-[acyl-carrier protein] -> Acetoacetyl-ACP + CO2 + Coenzyme A  (cytosol)
   Genes: WP_054967712.1 or WP_054967715.1

46. 3-hydroxy-myristoyl-ACP synthesis (KAS16)
   Dodecanoyl-ACP (n-C12:0ACP) + 2 H+ + Malonyl-[acyl-carrier protein] + Nicotinamide adenine dinucleotide phosphate - reduced -> (R)-3-Hydroxytetradecanoyl-[acyl-carrier protein] + Acyl carrier protein + CO2 + Nicotinamide adenine dinucleotide phosphate  (cytosol)
   Genes: WP_054969809.1 and WP_054970743.1

47. Malonyl-ACP decarboxylase (MACPD), EC 4.1.1.87
   H+ + Malonyl-[acyl-carrier protein] -> Acetyl-ACP + CO2  (cytosol)
   Genes: WP_054967712.1 or WP_054967715.1

48. 3-hydroxyacyl-CoA dehydrogenase (3-oxooctadecanoyl-CoA) (HACD8i), EC 1.1.1.35
   (S)-3-Hydroxyoctadecanoyl-CoA + Nicotinamide adenine dinucleotide -> 3-Oxooctadecanoyl-CoA + H+ + Nicotinamide adenine dinucleotide - reduced  (cytosol)
   Genes: WP_083486407.1

49. Acetyl-CoA C-acyltransferase (decanoyl-CoA) (r) (ACACT5r), EC 2.3.1.9
   3-Oxododecanoyl-CoA + Coenzyme A -> Acetyl-CoA + Decanoyl-CoA (n-C10:0CoA)  (cytosol)
   Genes: WP_054968159.1 or WP_054968666.1

50. 3-hydroxyacyl-CoA dehydrogenase (3-oxododecanoyl-CoA) (HACD5), EC 1.1.1.35
   3-Oxododecanoyl-CoA + H+ + Nicotinamide adenine dinucleotide - reduced <-> (S)-3-Hydroxydodecanoyl-CoA + Nicotinamide adenine dinucleotide  (cytosol)
   Genes: WP_083486205.1

51. 3-hydroxyacyl-CoA dehydrogenase (3-oxododecanoyl-CoA) (HACD5i), EC 1.1.1.35
   (S)-3-Hydroxydodecanoyl-CoA + Nicotinamide adenine dinucleotide -> 3-Oxododecanoyl-CoA + H+ + Nicotinamide adenine dinucleotide - reduced  (cytosol)
   Genes: WP_054968160.1 or WP_083486407.1